Organism: Botrytis paeoniae. Proteins placed by automatic annotation (unreviewed entries).

Other members. Genes: BPAE_0500g00010 (A0A4Z1EVT4), BPAE_0562g00010 (A0A4Z1F1X6), BPAE_0079g00130 (A0A4Z1FUR7)

Pathway: xylan degradation (glycan degradation) in Botrytis paeoniae.
